# Multi-process regulation > circadian clock system > regulatory protein (XCT) of light-dependent circadian clock

Organism: Arabidopsis thaliana
Source: MapMan bin assignment (MapMan store resource 532)

Genes assigned to this bin (1):
- XCT (XAP5 family protein)

Identifier: 27.1.9
Parent bin: Multi-process regulation > circadian clock system
